Alanine and Aspartate Metabolism in Acetobacter ghanensis LMG 23848T
Subsystem of EMBL GEMs Acetobacter ghanensis LMG 23848T, a genome-scale metabolic model of Acetobacter ghanensis LMG 23848T. It holds 8 reactions and 8 genes.
The model file names no subsystems; reactions are grouped by the subsystem or pathway that their identifiers have in BiGG, VMH, KEGG or MetaCyc, so a group may be only a fragment of its pathway.

1. Alanine racemase (ALAR), EC 5.1.1.1
   L-Alanine ⇌ D-Alanine  (cytosol)
   Genes: WP_059022618.1

2. D-Amino acid dehydrogenase (DAAD), EC 1.4.99.1
   D-Alanine + FAD + H2O → FADH2 + Ammonium + Pyruvate  (cytosol)
   Genes: WP_059023309.1

3. L-alanine transaminase (ALATA_L), EC 2.6.1.2
   2-Oxoglutarate + L-Alanine ⇌ L-Glutamate + Pyruvate  (cytosol)
   Genes: WP_059024847.1

4. Aspartate transaminase (ASPTA), EC 2.6.1.1
   2-Oxoglutarate + L-Aspartate ⇌ L-Glutamate + Oxaloacetate  (cytosol)
   Genes: WP_059023313.1 or WP_059024317.1 or WP_059024318.1

5. L-asparaginase (ASNNpp), EC 3.5.1.38
   L-Asparagine + H2O → L-Aspartate + Ammonium  (periplasm)
   Genes: WP_059023817.1

6. L-asparaginase (ASNN), EC 3.5.1.38
   L-Asparagine + H2O → L-Aspartate + Ammonium  (cytosol)
   Genes: WP_059023817.1

7. Asparagine synthetase (ASNS2), EC 6.3.1.1
   L-Aspartate + ATP + Ammonium → AMP + L-Asparagine + H+ + Diphosphate  (cytosol)
   Genes: WP_059023817.1

8. L-aspartase (ASPT), EC 4.3.1.1
   L-Aspartate → Fumarate + Ammonium  (cytosol)
   Genes: WP_059023275.1

Genes: WP_059022618.1, WP_059024847.1, WP_059023817.1, WP_059023275.1, WP_059023313.1, WP_059024317.1, WP_059024318.1, WP_059023309.1